Carbohydrates and related molecules in Leeia oryzae DSM 17879
Subsystem of EMBL GEMs Leeia oryzae DSM 17879, a genome-scale metabolic model of Leeia oryzae DSM 17879. It holds 3 reactions and 2 genes.
The model file names no subsystems; reactions are grouped by the subsystem or pathway that their identifiers have in BiGG, VMH, KEGG or MetaCyc, so a group may be only a fragment of its pathway.

reaction | equation | compartment | EC | gene rule | PMID
Aldehyde dehydrogenase  propanal  NAD | H2O + Nicotinamide adenine dinucleotide + Propanal → 2 H+ + Nicotinamide adenine dinucleotide - reduced + Propionate (n-C3:0) | cytosol | - | WP_018150763.1 | -
Methyl cis aconitase | 2-Methylcitrate ⇌ Methylisocitrate | cytosol | - | - | -
Maltodextrin glucosidase  dextrin | 2 H2O + Dextrin → 2 D-Glucose | cytosol | - | WP_018151534.1 | -